One subsystem of EMBL GEMs Bacillus niameyensis SIT3, a genome-scale metabolic model of Bacillus niameyensis SIT3: 82 reactions and 71 genes.
The model file names no subsystems; reactions are grouped by the subsystem or pathway that their identifiers have in BiGG, VMH, KEGG or MetaCyc, so a group may be only a fragment of its pathway.

1. S-Propane-1,2-diol facilitated transport
   (S)-Propane-1,2-diol [extracellular space] <=> (S)-Propane-1,2-diol [cytosol]

2. Lacaldehyde reductase (S-propane-1,2-diol forming), EC 1.1.1.77
   H+ + L-Lactaldehyde + NADH <=> (S)-Propane-1,2-diol + NAD+  (cytosol)
   Genes: WP_062106031.1

3. 2-dehydro-D-gluconate reductase (NADH)
   H+ + NADH + 2-Dehydro-D-gluconate => D-Gluconate + NAD+  (cytosol)
   Genes: WP_062105945.1

4. 5-dehydro-D-gluconate reductase, EC 1.1.1.69
   5-Dehydro-D-gluconate + H+ + NADPH <=> D-Gluconate + NADP+  (cytosol)
   Genes: WP_062105877.1

5. Gluconokinase, EC 2.7.1.12
   ATP + D-Gluconate => 6-Phospho-D-gluconate + ADP + H+  (cytosol)
   Genes: WP_062107926.1

6. 2-dehydro-D-gluconate reductase (NADPH), EC 1.1.1.215
   H+ + NADPH + 2-Dehydro-D-gluconate => D-Gluconate + NADP+  (cytosol)
   Genes: WP_062105945.1

7. N-acetylmuramate 6-phosphate hydrolase, EC 4.2.1.126
   N-acetylmuramate 6-phosphate + H2O => N-Acetyl-D-glucosamine 6-phosphate + D-Lactate  (cytosol)
   Genes: WP_062110673.1

8. N-acetylglucosamine-6-phosphate deacetylase, EC 3.5.1.25
   N-Acetyl-D-glucosamine 6-phosphate + H2O => Acetate + D-Glucosamine 6-phosphate  (cytosol)
   Genes: WP_062108515.1 or WP_084782303.1

9. Glucosamine-6-phosphate deaminase, EC 3.5.99.6
   D-Glucosamine 6-phosphate + H2O => D-Fructose 6-phosphate + Ammonium  (cytosol)
   Genes: WP_062108265.1 or WP_062108517.1

10. D-fructose 6-phosphate phosphatase
   D-Fructose 6-phosphate + H2O => D-Fructose + Phosphate  (cytosol)
   Genes: WP_062104939.1

11. Hexokinase (D-fructose:ATP), EC 2.7.1.4
   ATP + D-Fructose => ADP + D-Fructose 6-phosphate + H+  (cytosol)
   Genes: WP_062108957.1

12. Mannose-6-phosphate isomerase, EC 5.3.1.8
   D-Mannose 6-phosphate <=> D-Fructose 6-phosphate  (cytosol)
   Genes: WP_062108902.1

13. Sorbitol-6-phosphate dehydrogenase, EC 1.1.1.140
   NAD+ + D-Sorbitol 6-phosphate <=> D-Fructose 6-phosphate + H+ + NADH  (cytosol)
   Genes: WP_062107975.1

14. Xylose isomerase, EC 5.3.1.5
   D-Glucose <=> D-Fructose  (cytosol)
   Genes: WP_062104219.1

15. N-acetylmannosamine 6-phosphate epimerase, EC 5.1.3.9
   N-Acetyl-D-mannosamine 6-phosphate <=> N-Acetyl-D-glucosamine 6-phosphate  (cytosol)
   Genes: WP_062108179.1

16. N-Acetylneuraminate lyase, EC 4.1.3.3
   N-Acetylneuraminate => N-Acetyl-D-mannosamine + Pyruvate  (cytosol)
   Genes: WP_062108175.1

17. N-acetyl-D-mannosamine kinase, EC 2.7.1.60
   N-Acetyl-D-mannosamine + ATP => N-Acetyl-D-mannosamine 6-phosphate + ADP + H+  (cytosol)
   Genes: WP_062109188.1

18. Alcohol dehydrogenase (methanol), EC 1.1.1.244
   Methanol + NAD+ <=> Formaldehyde + H+ + NADH  (cytosol)
   Genes: WP_062110668.1

19. Alcohol dehydrogenase (glycerol), EC 1.1.1.72
   D-Glyceraldehyde + H+ + NADH <=> Glycerol + NAD+  (cytosol)
   Genes: WP_062109933.1

20. Glycerol dehydrogenase, EC 1.1.1.6
   Glycerol + NAD+ => Dihydroxyacetone + H+ + NADH  (cytosol)
   Genes: WP_062108063.1

21. Glycerol kinase, EC 2.7.1.30
   ATP + Glycerol => ADP + Glycerol 3-phosphate + H+  (cytosol)
   Genes: WP_062107009.1

22. Glycerol-3-phosphatase, EC 3.1.3.21
   Glycerol 3-phosphate + H2O => Glycerol + Phosphate  (cytosol)
   Genes: WP_062104939.1

23. Alcohol dehydrogenase (butanol), EC 1.1.1, 1.1.1.-
   NAD+ + Butanol <=> Butanal + H+ + NADH  (cytosol)
   Genes: WP_062109933.1

24. Aldehyde dehydrogenase (butanal, NAD)
   Butanal + H2O + NAD+ => Butyrate (n-C4:0) + 2 H+ + NADH  (cytosol)
   Genes: WP_062108182.1

25. Allantoate amidohydrolase, EC 3.5.3.9
   Allantoate + 2 H+ + 2 H2O => CO2 + 2 Ammonium + (-)-Ureidoglycolate  (cytosol)
   Genes: WP_062105470.1

26. Altronate hydrolase, EC 4.2.1.7
   D-Altronate => 2-Dehydro-3-deoxy-D-gluconate + H2O  (cytosol)
   Genes: WP_062105879.1

27. 2-dehydro-3-deoxygluconokinase, EC 2.7.1.45
   2-Dehydro-3-deoxy-D-gluconate + ATP => 2-Dehydro-3-deoxy-D-gluconate 6-phosphate + ADP + H+  (cytosol)
   Genes: WP_062107545.1

28. L-fucose isomerase, EC 5.3.1.3
   D Arabinose <=> D-Ribulose  (cytosol)
   Genes: WP_062110401.1

29. L-arabinose isomerase, EC 5.3.1.4
   L-Arabinose <=> L-Ribulose  (cytosol)

30. L-ribulokinase (L-ribulose), EC 2.7.1.16
   ATP + L-Ribulose => ADP + H+ + L-Ribulose 5-phosphate  (cytosol)
   Genes: WP_062105473.1

31. L-ribulose-phosphate 4-epimerase, EC 5.1.3.4
   L-Ribulose 5-phosphate <=> D-Xylulose 5-phosphate  (cytosol)

32. Arginine deiminase, EC 3.5.3.6
   L-Arginine + H2O => L-Citrulline + Ammonium  (cytosol)
   Genes: WP_062104928.1

33. L-ascorbate 6-phosphate lactonase, EC 3.1.1.-
   L-ascorbate-6-phosphate + H2O => 3-keto-L-gulonate-6-phosphate + H+  (cytosol)
   Genes: WP_062109597.1

34. 3-keto-L-gulonate 6-phosphate decarboxylase, EC 4.1.1.85
   3-keto-L-gulonate-6-phosphate + H+ => CO2 + L-Xylulose 5-phosphate  (cytosol)

35. L-xylulose 5-phosphate 3-epimerase, EC 5.1.3.22
   L-Xylulose 5-phosphate => L-Ribulose 5-phosphate  (cytosol)
   Genes: WP_062106404.1

36. 3,5-cyclic-nucleotide phosphodiesterase
   H2O + Cyclic diguanosine monophosphate => H+ + 5-Phosphoguanylyl(3->5)guanosine  (cytosol)
   Genes: WP_062105851.1 or WP_062106321.1 or WP_062107579.1 or WP_062107864.1 or WP_084781943.1 or WP_084782381.1

37. Cytidine hydrolase, EC 3.2.2.8
   Cytidine + H2O => Cytosine + D-Ribose  (cytosol)
   Genes: WP_062108839.1

38. Ribokinase, EC 2.7.1.15
   ATP + D-Ribose => ADP + H+ + Alpha-D-Ribose 5-phosphate  (cytosol)
   Genes: WP_062108837.1

39. Phosphopentomutase, EC 5.4.2, 5.4.2.2, 5.4.2.7
   Alpha-D-Ribose 1-phosphate <=> Alpha-D-Ribose 5-phosphate  (cytosol)
   Genes: WP_084781789.1

40. Ribose 5-phosphate phosphatase
   H2O + Alpha-D-Ribose 5-phosphate => Phosphate + D-Ribose  (cytosol)
   Genes: WP_062104939.1

41. 2,4-dihydroxyhept-2-ene-1,7-dioic acid aldolase, EC 4.1.2.52
   2,4-Dihydroxyhept-2-enedioate => Pyruvate + Succinic semialdehyde  (cytosol)

42. Deoxyribokinase, EC 2.7.1.15
   ATP + Deoxyribose => 2-Deoxy-D-ribose 5-phosphate + ADP + H+  (cytosol)
   Genes: WP_062108837.1

43. Deoxyribose-phosphate aldolase, EC 4.1.2.4
   2-Deoxy-D-ribose 5-phosphate => Acetaldehyde + Glyceraldehyde 3-phosphate  (cytosol)
   Genes: WP_062104638.1

44. Aldehyde dehydrogenase (acetaldehyde, NAD), EC 1.2.1.5
   Acetaldehyde + H2O + NAD+ => Acetate + 2 H+ + NADH  (cytosol)
   Genes: WP_062106031.1 or WP_062108182.1

45. Tagatose-bisphosphate aldolase, EC 4.1.2.40
   D-Tagatose 1,6-biphosphate <=> Dihydroxyacetone phosphate + Glyceraldehyde 3-phosphate  (cytosol)

46. Alkaline phosphatase, EC 3.1.3.2
   Dihydroxyacetone phosphate + H2O => Dihydroxyacetone + Phosphate  (cytosol)
   Genes: WP_062107217.1

47. Rhamnulose-1-phosphate aldolase, EC 4.1.2.19
   L-Rhamnulose 1-phosphate <=> Dihydroxyacetone phosphate + L-Lactaldehyde  (cytosol)

48. Lactaldehyde dehydrogenase, EC 1.2.1.22
   H2O + L-Lactaldehyde + NAD+ => 2 H+ + L-Lactate + NADH  (cytosol)
   Genes: WP_062108182.1

49. Phosphopentomutase 2 (deoxyribose), EC 5.4.2.7
   2-Deoxy-D-ribose 1-phosphate <=> 2-Deoxy-D-ribose 5-phosphate  (cytosol)
   Genes: WP_084781789.1

50. Fructose-1-phosphate kinase, EC 2.7.1.56
   ATP + D-Fructose 1-phosphate => ADP + D-Fructose 1,6-bisphosphate + H+  (cytosol)

51. A-galactosidase (melibiose), EC 3.2.1.22
   H2O + Melibiose => D-Galactose + D-Glucose  (cytosol)
   Genes: WP_062104461.1 or WP_062109309.1 or WP_062109311.1

52. Galactokinase, EC 2.7.1.6
   ATP + D-Galactose <=> ADP + Alpha-D-Galactose 1-phosphate + H+  (cytosol)
   Genes: WP_062108912.1

53. Glucuronate isomerase (D-glucuronate), EC 5.3.1.12
   D-Glucuronate <=> D-Fructuronate  (cytosol)
   Genes: WP_062107099.1

54. Glucuronate isomerase (D-galacturonate), EC 5.3.1.12
   D-Galacturonate <=> D-Tagaturonate  (cytosol)
   Genes: WP_062107099.1

55. Tagaturonate reductase, EC 1.1.1.58
   D-Altronate + NAD+ <=> H+ + NADH + D-Tagaturonate  (cytosol)

56. Hydroxypyruvate reductase (NADH), EC 1.1.1.81
   H+ + Hydroxypyruvate + NADH => (R)-Glycerate + NAD+  (cytosol)
   Genes: WP_062104455.1 or WP_062105945.1

57. Hydroxypyruvate reductase (NADPH), EC 1.1.1.81
   H+ + Hydroxypyruvate + NADPH => (R)-Glycerate + NADP+  (cytosol)
   Genes: WP_062105945.1

58. Ketoinositol reductase
   Myo-Inositol + NADP+ <=> H+ + NADPH + 2-Inosose  (cytosol)
   Genes: WP_062105831.1 or WP_062108884.1

59. B-galactosidase, EC 3.2.1.23
   H2O + Lactose => D-Galactose + D-Glucose  (cytosol)
   Genes: WP_062106266.1

60. Maltodextrin glucosidase (maltoheptaose), EC 3.2.1.20
   H2O + Maltoheptaose => D-Glucose + Maltohexaose  (cytosol)
   Genes: WP_062104461.1 or WP_062109311.1

61. Maltodextrin glucosidase (maltohexaose), EC 3.2.1.20
   H2O + Maltohexaose => D-Glucose + Maltopentaose  (cytosol)
   Genes: WP_062104461.1 or WP_062109311.1

62. Maltodextrin glucosidase (maltopentaose), EC 3.2.1.74
   H2O + Maltopentaose => D-Glucose + Maltotetraose  (cytosol)
   Genes: WP_062104461.1 or WP_062109311.1

63. Maltodextrin glucosidase (maltotetraose)
   H2O + Maltotetraose => D-Glucose + Maltotriose  (cytosol)
   Genes: WP_062104461.1 or WP_062109311.1

64. Maltodextrin glucosidase (maltotriose), EC 3.2.1.20
   H2O + Maltotriose => D-Glucose + Maltose  (cytosol)
   Genes: WP_062104461.1 or WP_062109311.1

65. 3-oxoacid CoA-transferase (Succinyl-CoA: 3-methylbutanoate)
   Succinyl-CoA + 3-Methylbutanoic acid <=> Succinate + Isovaleryl-CoA  (cytosol)
   Genes: WP_062105400.1

66. 4-methyl-2-oxopentaoate dehydrogenase (ferredoxin)
   4-Methyl-2-oxopentanoate + CoA + Ferredoxin (oxidized form 4:2) <=> CO2 + H+ + Isovaleryl-CoA + Ferredoxin (reduced form 4:2)  (cytosol)

67. Pyruvate synthase
   2-Oxobutanoate + CoA + Ferredoxin (oxidized form 4:2) <=> CO2 + H+ + Propanoyl-CoA + Ferredoxin (reduced form 4:2)  (cytosol)

68. Phosphate acetyltransferase, EC 2.3.1.8
   Phosphate + Propanoyl-CoA => CoA + Propanoyl phosphate  (cytosol)
   Genes: WP_062108376.1

69. Propionate kinase, EC 2.7.2.15
   ADP + Propanoyl phosphate <=> ATP + Propionate (n-C3:0)  (cytosol)
   Genes: WP_062104264.1

70. Phenylacetate-CoA ligase, EC 6.2.1.30
   ATP + CoA + Phenylacetic acid => AMP + Phenylacetyl-CoA + Diphosphate  (cytosol)
   Genes: WP_062104354.1

71. Phosphofructokinase, EC 2.7.1.56
   ATP + D-Tagatose 6-phosphate => ADP + H+ + D-Tagatose 1,6-biphosphate  (cytosol)
   Genes: WP_062104302.1 or WP_062108268.1

72. Phosphoglycolate phosphatase, EC 3.1.3.18
   2-Phosphoglycolate + H2O => Glycolate + Phosphate  (cytosol)
   Genes: WP_062107326.1 or WP_062109192.1 or WP_062110494.1 or WP_084781850.1

73. Phosphoglucomutase, EC 5.4.2.5
   D-Glucose 1-phosphate <=> D-Glucose 6-phosphate  (cytosol)
   Genes: WP_062107512.1

74. Phosphomannomutase, EC 5.4.2.8
   D-Mannose 1-phosphate <=> D-Mannose 6-phosphate  (cytosol)
   Genes: WP_062108886.1

75. Mannose 6-phosphate phosphatase
   H2O + D-Mannose 6-phosphate => D-Mannose + Phosphate  (cytosol)
   Genes: WP_062104939.1 or WP_062109385.1

76. Hexokinase (D-mannose:ATP), EC 2.7.1.7
   ATP + D-Mannose => ADP + H+ + D-Mannose 6-phosphate  (cytosol)

77. L-rhamnose isomerase, EC 5.3.1.14
   L-Rhamnose <=> L-Rhamnulose  (cytosol)
   Genes: WP_062110651.1

78. Rhamnulokinase, EC 2.7.1.5
   ATP + L-Rhamnulose => ADP + H+ + L-Rhamnulose 1-phosphate  (cytosol)
   Genes: WP_062107976.1

79. UDPglucose 4-epimerase, EC 5.1.3.2
   UDPglucose <=> UDPgalactose  (cytosol)
   Genes: WP_062108611.1 or WP_062108915.1 or WP_062109465.1 or WP_062109524.1 or WP_062110786.1

80. Uridine hydrolase, EC 3.2.2.3
   H2O + Uridine => D-Ribose + Uracil  (cytosol)
   Genes: WP_062108839.1

81. Xylose isomerase, EC 5.3.1.5
   D-Xylose <=> D-Xylulose  (cytosol)
   Genes: WP_062104219.1

82. Xylulokinase, EC 2.7.1.17
   ATP + D-Xylulose => ADP + H+ + D-Xylulose 5-phosphate  (cytosol)
   Genes: WP_062104221.1

Genes: WP_062105945.1, WP_062105877.1, WP_062110673.1, WP_062108175.1, WP_062108515.1, WP_084782303.1, WP_062110668.1, WP_062109933.1, WP_062106031.1, WP_062108182.1, WP_062107217.1, WP_062105470.1, WP_062105879.1, WP_062108179.1, WP_062109188.1, WP_062110401.1, WP_062104928.1, WP_062109597.1, WP_062105851.1, WP_062106321.1, WP_062107579.1, WP_062107864.1, WP_084781943.1, WP_084782381.1, WP_062108839.1, WP_062107545.1, WP_062108837.1, WP_062104638.1, WP_062104939.1, WP_062108265.1, WP_062108517.1, WP_062108912.1, WP_062104461.1, WP_062109309.1, WP_062109311.1, WP_062108063.1, WP_062107009.1, WP_062107926.1, WP_062107099.1, WP_062108957.1, WP_062104455.1, WP_062105831.1, WP_062108884.1, WP_062106266.1, WP_062108902.1, WP_062109385.1, WP_062105400.1, WP_062104354.1, WP_062104302.1, WP_062108268.1, WP_062107326.1, WP_062109192.1, WP_062110494.1, WP_084781850.1, WP_062107512.1, WP_062108886.1, WP_062104264.1, WP_084781789.1, WP_062108376.1, WP_062105473.1, WP_062110651.1, WP_062107976.1, WP_062107975.1, WP_062108611.1, WP_062108915.1, WP_062109465.1, WP_062109524.1, WP_062110786.1, WP_062106404.1, WP_062104219.1, WP_062104221.1

Subsystem: Alternate Carbon Metabolism